Organism: Musa acuminata
Source: MapMan bin assignment (PLAZA 5.0)

Genes assigned to this bin (5):
Ma03_g01330, Ma06_g11370, Ma08_g17750, Ma10_g14410, Ma10_g19700

MapMan bin: Protein biosynthesis > ribosome biogenesis > large ribosomal subunit (LSU) > LSU proteome > component RPL26
Identifier: 17.1.2.1.26
Parent bin: Protein biosynthesis > ribosome biogenesis > large ribosomal subunit (LSU) > LSU proteome
